Organism: Pseudothauera lacus. Proteins placed by automatic annotation (unreviewed entries).

Sub-pathway: glutathione from L-cysteine and L-glutamate
Step 2 of 2: glutathione synthase (EC 6.3.2.3). Genes: gshB (C8261_02385, A0A2T4IIG4)
  gamma-L-glutamyl-L-cysteine + glycine + ATP = glutathione + ADP + phosphate + H(+) [RHEA:13557]

Pathway: glutathione biosynthesis (sulfur metabolism) in Pseudothauera lacus.
